Pathway: beta-Lactam resistance - Rickettsia sp. MEAM1 (Bemisia tabaci)
KEGG pathway ric01501
Organism: Rickettsia sp. MEAM1 (Bemisia tabaci) (Prokaryotes > Bacteria > Alphaproteobacteria > Rickettsia)
Genes are placed on KEGG's reference pathway by orthology. The organism may not use every step.
Only part of this genome's gene assignments is listed here.
Class: Human Diseases > Drug resistance: antimicrobial

Interactions and regulation (reference wiring, genes placed by orthology):
  Key: -> activation, -| inhibition, => induced expression, =| repressed expression, --- binding, -+- dissociation, ..> indirect effect, -/- lost interaction, ... state change.
  beta-Lactam antibiotics -| BA173_03555 [mrcA]; BA173_04490 [mrdA]; BA173_00180 [ftsI]

Genes:
  BA173_00180: penicillin-binding protein [K03587; EC 3.4.16.4]
  BA173_03555: peptidase [K05366; EC 2.4.99.28, 3.4.16.4]
  BA173_04490: penicillin-binding protein 2 [K05515; EC 3.4.16.4]
